Pseudoalteromonas sp. CF6-2

Carbohydrate-active enzymes of this genome, by CAZy family (locus or protein name [GenBank protein]).
Taxonomy ID: 562716
Lineage: cellular organisms; Bacteria; Pseudomonadati; Pseudomonadota; Gammaproteobacteria; Alteromonadales; Pseudoalteromonadaceae; Pseudoalteromonas; unclassified Pseudoalteromonas
Glycoside Hydrolases (GH) in 49 proteins; GlycosylTransferases (GT) in 27 proteins; Polysaccharide Lyases (PL) in 1 proteins; Carbohydrate Esterases (CE) in 4 proteins; Auxiliary Activitys (AA) in 1 proteins; Carbohydrate-Binding Modules (CBM) in 16 proteins

GH1 (2): L3Q70_03460 [UJX26227.1]; L3Q70_04800 [UJX26479.1]
GH3 (3): L3Q70_04755 [UJX26470.1]; L3Q70_03470 [UJX26229.1]; L3Q70_17020 [UJX27639.1]
GH8 (1): L3Q70_05390 (BcsZ) [UJX26595.1]
GH13 (5): L3Q70_07460 [UJX26958.1]; L3Q70_19500 (GtfA) [UJX27434.1]; L3Q70_19065 [UJX27354.1]; L3Q70_07480 [UJX26962.1]; L3Q70_07475 [UJX26961.1]
GH15 (1): L3Q70_07490 [UJX26964.1]
GH16 (2): L3Q70_03475 [UJX26230.1]; L3Q70_04750 [UJX26469.1]
GH18+CBM5 (1): L3Q70_04890 [UJX26497.1]
GH18+CBM5+CBM5 (1): L3Q70_20215 [UJX27568.1]
GH19+CBM5 (1): L3Q70_05715 [UJX26655.1]
GH20 (5): L3Q70_01605 [UJX25881.1]; L3Q70_13235 [UJX24942.1]; L3Q70_13240 [UJX24943.1]; β-N-acetylhexosaminidase (OngA; L3Q70_19890) [UJX27506.1]; L3Q70_04550 [UJX26429.1]
GH23 (2): L3Q70_00055 [UJX25595.1]; L3Q70_13595 (MltF) [UJX25008.1]
GH23+CBM50+CBM50 (2): L3Q70_16600 [UJX25559.1]; L3Q70_01365 [UJX25833.1]
GH23+CBM50+CBM50+CBM50 (1): L3Q70_06360 [UJX26768.1]
GH43 (6): L3Q70_16325 [UJX25508.1]; L3Q70_16360 [UJX25514.1]; L3Q70_16330 [UJX27253.1]; L3Q70_04920 [UJX26503.1]; L3Q70_12260 (fragment) [UJX27221.1]; L3Q70_16355 [UJX25513.1]
GH43+CBM13+CBM13 (1): L3Q70_16375 [UJX25517.1]
GH73 (1): L3Q70_11865 (FlgJ) [UJX24688.1]
GH77 (1): L3Q70_18815 (MalQ) [UJX27306.1]
GH97 (1): L3Q70_15520 [UJX25360.1]
GH103 (1): L3Q70_18360 [UJX27891.1]
GH109 (1): L3Q70_14190 [UJX25121.1]
GH146 (1): L3Q70_16340 [UJX25510.1]
GH171 (1): L3Q70_12525 [UJX24809.1]
GH186 (1): L3Q70_12955 [UJX24887.1]
GHnc (4): L3Q70_05600 [UJX26634.1]; L3Q70_09530 [UJX24282.1]; L3Q70_06100 [UJX26727.1]; L3Q70_09230 (MltG) [UJX24222.1]
GT1 (4): L3Q70_01765 (fragment) [UJX25910.1]; L3Q70_01930 [UJX25940.1]; L3Q70_09155 [UJX24209.1]; L3Q70_01770 (fragment) [UJX25911.1]
GT2 (6): L3Q70_18985 [UJX27339.1]; L3Q70_12960 (MdoH) [UJX24888.1]; L3Q70_01640 [UJX25888.1]; L3Q70_09170 [UJX24212.1]; L3Q70_01795 [UJX25915.1]; L3Q70_05400 (BcsA) [UJX26597.1]
GT4 (3): L3Q70_01800 [UJX25916.1]; L3Q70_01780 [UJX25913.1]; L3Q70_01760 [UJX25909.1]
GT5 (1): L3Q70_18790 [UJX27301.1]
GT9 (2): L3Q70_13820 (fragment) [UJX25053.1]; L3Q70_13530 [UJX24998.1]
GT19 (1): L3Q70_10845 (LpxB) [UJX24499.1]
GT25 (1): L3Q70_18605 [UJX27266.1]
GT28 (1): L3Q70_14050 (MurG) [UJX25094.1]
GT30 (1): L3Q70_13565 (WaaA) [UJX25004.1]
GT35 (1): L3Q70_18800 [UJX27303.1]
GT51 (2): L3Q70_03845 (MrcB) [UJX26301.1]; L3Q70_01990 [UJX25952.1]
GT81 (1): L3Q70_19070 [UJX27355.1]
GT119 (2): L3Q70_14055 (FtsW) [UJX25095.1]; L3Q70_06105 (RodA) [UJX26728.1]
GTnc (1): L3Q70_19350 [UJX27409.1]
CE4 (1): L3Q70_09735 [UJX24314.1]
CE9 (2): L3Q70_06815 (NagA) [UJX26847.1]; L3Q70_14170 (NagA) [UJX25117.1]
CE11 (1): L3Q70_14020 (LpxC) [UJX25088.1]
AA10+CBM5 (1): lytic chitin monooxygenase (LPMO; L3Q70_20220) [UJX27569.1]
CBM5+GH18+CBM5 (1): L3Q70_20225 [UJX27570.1]
CBM13+PL1 (1): L3Q70_04925 [UJX26504.1]
CBM48+GH13 (2): L3Q70_18805 (GlgX) [UJX27304.1]; L3Q70_18810 (GlgB) [UJX27305.1]
CBM50 (3): L3Q70_13085 [UJX24913.1]; L3Q70_00120 [UJX25608.1]; L3Q70_01215 [UJX27137.1]
CBM73 (1): L3Q70_16215 [UJX27252.1]